L-proline biosynthesis in Saccharomyces cerevisiae x Saccharomyces kudriavzevii VIN7

Class: Amino-acid biosynthesis. Proteins placed by automatic annotation (unreviewed entries).

Sub-pathway: L-glutamate 5-semialdehyde from L-glutamate
Step 2 of 2: glutamate-5-semialdehyde dehydrogenase (EC 1.2.1.41). Genes: VIN7_4722 (H0GP22)
  L-glutamate 5-semialdehyde + phosphate + NADP(+) = L-glutamyl 5-phosphate + NADPH + H(+) [RHEA:19541]

Sub-pathway: L-glutamate 5-semialdehyde from L-ornithine
Step 1 of 1: ornithine aminotransferase (EC 2.6.1.13). Genes: VIN7_3518 (H0GKV7), VIN7_8924 (H0GYS5)
  a 2-oxocarboxylate + L-ornithine = L-glutamate 5-semialdehyde + an L-alpha-amino acid [RHEA:13877]

Sub-pathway: L-proline from L-glutamate 5-semialdehyde
Step 1 of 1: pyrroline-5-carboxylate reductase (EC 1.5.1.2). Genes: VIN7_1309 (H0GF09)
  L-proline + NADP(+) = (S)-1-pyrroline-5-carboxylate + NADPH + 2 H(+) [RHEA:14109]
